O-Antigen repeat unit biosynthesis - Mycolicibacterium sp. HK-90
KEGG pathway myh00542
Organism: Mycolicibacterium sp. HK-90 (Prokaryotes > Bacteria > Actinomycetota > Mycolicibacterium)
Projected from a reference pathway through KEGG orthologs, so not all of it need apply to this organism.
Class: Metabolism > Glycan biosynthesis and metabolism

Genes:
QU592_22125: MraY family glycosyltransferase [K02851; EC 2.7.8.33, 2.7.8.35]
